Strigolactone-mediated axillary bud dormancy and suppression of tillering

Organism: Secale cereale
Source: Plant Reactome R-SCR-9924511; GO: gravitropism (GO:0009630)

Inferred computationally, by protein orthology, from the curated rice pathway; names of forms and residue numbers follow that pathway's proteins.

Part of: Shoot gravitropism: development, growth, and architecture of shoot in response to gravity

Steps (the source gives no order; links and order are inferred where one step's product is used by another):

Step 1. Expression of OsTB1
Outputs: SECCE4Rv1G0219020
Takes place in: nucleoplasm
Activated by: SECCE4Rv1G0244430
Follows, from another pathway: Strigolactone signaling
Leads to: step 5, step 2

Step 2. HOX12/OsGT1 transcription in seedling
Outputs: HOX12/ OsGT1 (SECCE7Rv1G0470390)
Takes place in: nucleoplasm
Activated by: SECCE4Rv1G0219020
Leads to: step 3

Step 3. Expression of EUI1
Outputs: Homologues of CYP714D1/EUI1
Takes place in: endoplasmic reticulum membrane
Activated by: HOX12/ OsGT1 (SECCE7Rv1G0470390) [nucleoplasm]
Where:
  Homologues of CYP714D1/EUI1 = any of CYP714D1/EUI1 (SECCE1Rv1G0043150), CYP714D1/EUI1 (SECCE2Rv1G0087440)
Leads to: step 4

Step 4. deactivation (epoxydation) of GA4 by EUI1
Reaction: GA4 [cytosol] => 16alpha,17-epoxy GA4
Catalysed by: Homologues of CYP714D1/EUI1 [endoplasmic reticulum membrane], monooxygenase activity
Where:
  GA4 = gibberellin A4

Step 5. OsMADS57-OsTB1 dimer formation
Reaction: OsMADS57 (SECCE6Rv1G0406970) + SECCE4Rv1G0219020 => OsMADS57-OsTB1
Takes place in: nucleoplasm
Where:
  OsMADS57-OsTB1 = complex of OsMADS57 (SECCE6Rv1G0406970), SECCE4Rv1G0219020

Step 6. Transcription of DWARF 14 (D14)
Outputs: SECCE7Rv1G0470770
Takes place in: nucleoplasm
Inhibitors (-): OsMADS57 (SECCE6Rv1G0406970)

Step 7. Expression of DWARF3
Outputs: SECCE4Rv1G0263760
Takes place in: nucleoplasm
Leads on, in another pathway, to: DWARF3 (D3) [nucleoplasm]->D53/D3 complex [nucleoplasm] (in Strigolactone signaling)

Step 8. Positive regulation of ABA biosynthesis enzyme NCED1
Outputs: NCED1 (SECCE6Rv1G0405530)
Takes place in: plastid

Members (9): SECCE1Rv1G0043150, SECCE2Rv1G0087440, SECCE4Rv1G0219020, SECCE4Rv1G0244430, SECCE4Rv1G0263760, SECCE6Rv1G0405530, SECCE6Rv1G0406970, SECCE7Rv1G0470390, SECCE7Rv1G0470770